MapMan bin: Lipid metabolism > glycerolipid biosynthesis > phosphatidylserine
Species: Eragrostis curvula
Database: MapMan bin assignment (PLAZA 5.0)
Identifier: 5.2.6
Parent bin: Lipid metabolism > glycerolipid biosynthesis
Child terms with annotated genes: Lipid metabolism > glycerolipid biosynthesis > phosphatidylserine > base-exchange pathway (3)

Lipid metabolism > glycerolipid biosynthesis > phosphatidylserine > base-exchange pathway (3):
EJB05_31891 EJB05_57320 EJB05_55873
